Organism: Centipeda artemidis F0399. Proteins placed by automatic annotation (unreviewed entries).

Member: dTDP-4-dehydrorhamnose 3,5-epimerase (EC 5.1.3.13). Genes: rfbC (HMPREF9555_01413, E7N341)
  dTDP-4-dehydro-6-deoxy-alpha-D-glucose = dTDP-4-dehydro-beta-L-rhamnose [RHEA:16969]
Other members. Genes: rfbD (HMPREF9555_00884, E7N1Q0)

Pathway: dTDP-L-rhamnose biosynthesis (carbohydrate biosynthesis) in Centipeda artemidis F0399.
